Organism: Citrullus lanatus subsp. vulgaris cv. Charleston Gray
Source: WatermelonCyc enzyme list, placed on PMN pathways by enzyme name (computationally predicted pathway/genome database)

Steps:
1. H+ + NADPH + pyridoxal <=> NADP+ + pyridoxine (EC 1.1.1.65)
   enzyme: pyridoxine 4-dehydrogenase, encoded by CLCG11G016600, CLCG11G016610, CLCG01G000170
2. ATP + pyridoxine => H+ + ADP + pyridoxine 5'-phosphate (EC 2.7.1.35)
   no enzyme is linked to this step in the database
3. dioxygen + pyridoxine 5'-phosphate => hydrogen peroxide + pyridoxal 5'-phosphate (EC 1.4.3.5)
   enzyme: pyridoxine 5'-phosphate oxidase, encoded by CLCG11G014410, CLCG05G000710
4. ATP + pyridoxamine => H+ + ADP + pyridoxamine 5'-phosphate (EC 2.7.1.35)
   no enzyme is linked to this step in the database
5. dioxygen + H2O + pyridoxamine 5'-phosphate => ammonium + hydrogen peroxide + pyridoxal 5'-phosphate (EC 1.4.3.5)
   enzyme: pyridoxamine 5'-phosphate oxidase, encoded by CLCG11G014410, CLCG05G000710
6. pyridoxal + ATP => pyridoxal 5'-phosphate + H+ + ADP (EC 2.7.1.35)
   enzyme: pyridoxal kinase, encoded by CLCG05G010900

Genes (6): CLCG11G016600, CLCG11G016610, CLCG01G000170, CLCG11G014410, CLCG05G000710, CLCG05G010900

The pathway described above is: pyridoxal 5'-phosphate salvage I

Identifier: PLPSAL-PWY
Synonyms: vitamin B6 salvage I
Pathway class: Vitamin B6 Biosynthesis
Evidence in the reference record: experimental

Summary (from the reference record of this pathway):
General background: Vitamin B6 (VB6) exists in various forms such as the vitamers pyridoxal, pyridoxine and pyridoxamine from which the corresponding phosphorylated derivatives are formed. The active form of vitamin B6, i.e. pyridoxal 5'-phosphate (PLP) is metabolized via two pathways, the de novo biosynthetic pathway and the salvage pathway (this pathway) [PMID 16157873] [PMID 17512961]. VB6 is of essential importance for the survival of any organism as it acts as coenzyme for many enzymes (e.g. transaminases, decarboxylases, dehydratases, racemases) involved in the metabolism of amino acids [PMID 2192609]. In addition, VB6 has been shown to possess a perceived anti-oxidative property which biological significance however remains to be determined [PMID 10687384]. Animals do not have the metabolic ability to biosynthesize VB6 and have to intake the vitamin in their diet. It has been a subject of research to evaluate the evolution of the biosynthesis of vitamin B6 and derivatives in eubacteria, archaebacteria, and eukaryotes indicating the dynamic nature of this pathway, retention of enzymes/reactions involved in the interconversion of a range of vitamers [PMID 10024608] and the resulting differentiation of heterotrophy among the various species [PMID 15483325]. About the pathway: The pyridoxal 5'-phosphate salvage pathway comprises two main reactions catalyzed by pyridoxal kinase (PK) and pyridoxine 5'-phosphate oxidase (PPOX). The former enzyme catalyzes the transfer of a phosphate group from ATP to the 5-hydroxyl group of the B6 vitamers pyridoxal, pyridoxine and pyridoxamine, hence creating either the final pyridoxal 5'-phosphate (PLP) or the phosphorylated intermediates of pyridoxine and pyridoxamine. The enzyme has been isolated from and partially characterized in Arabidopsis thaliana being shown a close similarity to the structure of the mammalian counterpart enzyme [PMID 12244454]. In addition, pyridoxal kinase from Arabidopsis also was shown to contribute to the regulation of Na(+) and K(+) homeostasis [PMID 11910005] and root hair development in Arabidopsis [PMID 12068103]. The 5'-phosphorylated intermediates of pyridoxine and pyridoxamine are substrates for the bifunctional pyridoxine (pyridoxamine) 5'-phosphate oxidase (PPOX) catalyzing their oxidative conversion to pyridoxal 5'-phosphate (PLP). Two isoforms of this enzyme had been partially purified and characterized from wheat expressing different preferences for either pyridoxine 5'- phosphate alone or for both pyridoxine and pyridoxamine 5'-phosphate [PMID 7138019]. The gene encoding PPOX has also been cloned from Arabidopsis, recombinant expressed and partially characterized. In contrary to pyridoxal kinase (PK) predicted to be a cytosolic protein [PMID 12068103] the gene encoding pyridoxine (pyridoxamine) 5'-phosphate oxidase carries a N-terminal plastidial targeting signal [PMID 17224143].
